RNA processing > RNA surveillance > exosome complex > associated co-factor activities > Nuclear Exosome Targeting (NEXT) activation complex > component ZCCHC8
Ceratophyllum demersum, MapMan bin assignment (PLAZA 5.0)

Identifier: 16.4.1.2.3.3
Parent bin: RNA processing > RNA surveillance > exosome complex > associated co-factor activities > Nuclear Exosome Targeting (NEXT) activation complex

Genes assigned to this bin (1):
- CDE03G0434
